# External stimuli response > multi-stress > regulatory protein (TSPO)

Organism: Solanum tuberosum
Source: MapMan bin assignment (PLAZA 5.0)

Genes assigned to this bin (1):
- LOC102598218 (translocator protein homolog)

Identifier: 26.12.1
Parent bin: External stimuli response > multi-stress
